A KEGG organism pathway
Organism: Mycobacteroides salmoniphilum (Prokaryotes > Bacteria > Actinomycetota > Mycobacteroides)
Projected from a reference pathway through KEGG orthologs, so not all of it need apply to this organism.

Reaction sequence 1:
1. Acetyl-CoA => Malonyl-CoA. ATP + Acetyl-CoA + HCO3- <=> ADP + Orthophosphate + Malonyl-CoA (R00742, EC 6.4.1.2). Catalysed by acetyl-CoA/propionyl-CoA/long-chain acyl-CoA carboxylase, biotin carboxylase, biotin carboxyl carrier protein: accC (DSM43276_03438); acetyl-CoA/propionyl-CoA carboxylase carboxyl transferase subunit: accD6_1 (DSM43276_01632), accD6_2 (DSM43276_02531).
2. Malonyl-CoA + Acyl-carrier protein => Malonyl-[acyl-carrier protein]. Malonyl-CoA + Acyl-carrier protein <=> CoA + Malonyl-[acyl-carrier protein] (R01626, EC 2.3.1.39, 2.3.1.-). Catalysed by [acyl-carrier-protein] S-malonyltransferase: fabD_1 (DSM43276_01635), fabD_2 (DSM43276_02533); fatty acid synthase, bacteria type: DSM43276_01368.
3. Long-chain acyl-CoA + Malonyl-[acyl-carrier protein] => Long-chain 3-oxoacyl-[acyl-carrier protein]. Long-chain acyl-CoA + Malonyl-[acyl-carrier protein] <=> Long-chain 3-oxoacyl-[acyl-carrier protein] + CoA + CO2 (R13257, EC 2.3.1.301). Catalysed by mycobacterial beta-ketoacyl-[acyl-carrier protein] synthase III: fabH_1 (DSM43276_00997).
4. From the product of step 2: Long-chain acyl-[acyl-carrier protein] + Malonyl-[acyl-carrier protein] => Long-chain 3-oxoacyl-[acyl-carrier protein]. Long-chain acyl-[acyl-carrier protein] + Malonyl-[acyl-carrier protein] <=> Long-chain 3-oxoacyl-[acyl-carrier protein] + CO2 + Acyl-carrier protein (R13258, EC 2.3.1.293). Catalysed by meromycolic acid 3-oxoacyl-[acyl-carrier protein] synthase I: kasA_1 (DSM43276_01633), kasA_2 (DSM43276_04441).
5. Long-chain 3-oxoacyl-[acyl-carrier protein] => Long-chain (3R)-3-hydroxyacyl-[acyl-carrier protein]. Long-chain (3R)-3-hydroxyacyl-[acyl-carrier protein] + NADP+ <=> Long-chain 3-oxoacyl-[acyl-carrier protein] + NADPH + H+ (R13259, EC 1.1.1.-). Catalysed by meromycolic acid 3-oxoacyl-[acyl-carrier protein] reductase: fabG1 (DSM43276_02424).
6. Long-chain (3R)-3-hydroxyacyl-[acyl-carrier protein] => Long-chain trans-2-enoyl-[acyl-carrier protein]. Long-chain (3R)-3-hydroxyacyl-[acyl-carrier protein] <=> Long-chain trans-2-enoyl-[acyl-carrier protein] + H2O (R13260, EC 4.2.1.-). Catalysed by meromycolic acid (3R)-3-hydroxyacyl-[acyl-carrier protein] dehydratase HadA: DSM43276_03694; meromycolic acid (3R)-3-hydroxyacyl-[acyl-carrier protein] dehydratase HadB: DSM43276_03693; meromycolic acid (3R)-3-hydroxyacyl-[acyl-carrier protein] dehydratase HadAB: DSM43276_04606.
7. Long-chain trans-2-enoyl-[acyl-carrier protein] => Long-chain acyl-[acyl-carrier protein]. Long-chain acyl-[acyl-carrier protein] + NAD+ <=> Long-chain trans-2-enoyl-[acyl-carrier protein] + NADH + H+ (R13261, EC 1.3.1.118). Catalysed by meromycolic acid enoyl-[acyl-carrier protein] reductase: inhA_3 (DSM43276_02423).
8. From the product of step 2: Very-long-chain acyl-[acyl-carrier protein] + Malonyl-[acyl-carrier protein] => Very-long-chain 3-oxoacyl-[acyl-carrier protein]. Very-long-chain acyl-[acyl-carrier protein] + Malonyl-[acyl-carrier protein] <=> Very-long-chain 3-oxoacyl-[acyl-carrier protein] + CO2 + Acyl-carrier protein (R13262, EC 2.3.1.293). Catalysed by meromycolic acid 3-oxoacyl-[acyl-carrier protein] synthase I: kasA_1, kasA_2.
9. Very-long-chain 3-oxoacyl-[acyl-carrier protein] => Very-long-chain (3R)-3-hydroxyacyl-[acyl-carrier protein]. Very-long-chain (3R)-3-hydroxyacyl-[acyl-carrier protein] + NADP+ <=> Very-long-chain 3-oxoacyl-[acyl-carrier protein] + NADPH + H+ (R13263, EC 1.1.1.-). Catalysed by meromycolic acid 3-oxoacyl-[acyl-carrier protein] reductase: fabG1.
10. Very-long-chain (3R)-3-hydroxyacyl-[acyl-carrier protein] => Very-long-chain trans-2-enoyl-[acyl-carrier protein]. Very-long-chain (3R)-3-hydroxyacyl-[acyl-carrier protein] <=> Very-long-chain trans-2-enoyl-[acyl-carrier protein] + H2O (R13264, EC 4.2.1.-). Catalysed by meromycolic acid (3R)-3-hydroxyacyl-[acyl-carrier protein] dehydratase HadA: DSM43276_03694; meromycolic acid (3R)-3-hydroxyacyl-[acyl-carrier protein] dehydratase HadB: DSM43276_03693; meromycolic acid (3R)-3-hydroxyacyl-[acyl-carrier protein] dehydratase HadAB: DSM43276_04606.
11. Very-long-chain trans-2-enoyl-[acyl-carrier protein] => Very-long-chain acyl-[acyl-carrier protein]. Very-long-chain acyl-[acyl-carrier protein] + NAD+ <=> Very-long-chain trans-2-enoyl-[acyl-carrier protein] + NADH + H+ (R13265, EC 1.3.1.118). Catalysed by meromycolic acid enoyl-[acyl-carrier protein] reductase: inhA_3.
12. From the product of step 2: Ultra-long-chain mono-unsaturated acyl-[acyl-carrier protein] + Malonyl-[acyl-carrier protein] => Ultra-long-chain mono-unsaturated 3-oxo-fatty acyl-[acyl-carrier protein]. Ultra-long-chain mono-unsaturated acyl-[acyl-carrier protein] + Malonyl-[acyl-carrier protein] <=> Ultra-long-chain mono-unsaturated 3-oxo-fatty acyl-[acyl-carrier protein] + CO2 + Acyl-carrier protein (R13266, EC 2.3.1.293). Catalysed by meromycolic acid 3-oxoacyl-[acyl-carrier protein] synthase I: kasA_1, kasA_2.
13. Ultra-long-chain mono-unsaturated 3-oxo-fatty acyl-[acyl-carrier protein] => Ultra-long-chain mono-unsaturated (3R)-3-hydroxyacyl-[acyl-carrier protein]. Ultra-long-chain mono-unsaturated (3R)-3-hydroxyacyl-[acyl-carrier protein] + NADP+ <=> Ultra-long-chain mono-unsaturated 3-oxo-fatty acyl-[acyl-carrier protein] + NADPH + H+ (R13267, EC 1.1.1.-). Catalysed by meromycolic acid 3-oxoacyl-[acyl-carrier protein] reductase: fabG1.
14. Ultra-long-chain mono-unsaturated (3R)-3-hydroxyacyl-[acyl-carrier protein] => Ultra-long-chain mono-unsaturated trans-2-enoyl-[acyl-carrier protein]. Ultra-long-chain mono-unsaturated (3R)-3-hydroxyacyl-[acyl-carrier protein] <=> Ultra-long-chain mono-unsaturated trans-2-enoyl-[acyl-carrier protein] + H2O (R13268, EC 4.2.1.-). Catalysed by meromycolic acid (3R)-3-hydroxyacyl-[acyl-carrier protein] dehydratase HadA: DSM43276_03694; meromycolic acid (3R)-3-hydroxyacyl-[acyl-carrier protein] dehydratase HadB: DSM43276_03693; meromycolic acid (3R)-3-hydroxyacyl-[acyl-carrier protein] dehydratase HadAB: DSM43276_04606.
15. Ultra-long-chain mono-unsaturated trans-2-enoyl-[acyl-carrier protein] => Ultra-long-chain mono-unsaturated acyl-[acyl-carrier protein]. Ultra-long-chain mono-unsaturated acyl-[acyl-carrier protein] + NAD+ <=> Ultra-long-chain mono-unsaturated trans-2-enoyl-[acyl-carrier protein] + NADH + H+ (R13269, EC 1.3.1.118). Catalysed by meromycolic acid enoyl-[acyl-carrier protein] reductase: inhA_3.

Reaction sequence 2:
1. Very-long-chain acyl-CoA => Very-long-chain alpha-carboxyacyl-CoA. ATP + Very-long-chain acyl-CoA + HCO3- <=> ADP + Orthophosphate + Very-long-chain alpha-carboxyacyl-CoA (R13256, EC 6.4.1.-). Catalysed by acetyl-CoA/propionyl-CoA/long-chain acyl-CoA carboxylase, biotin carboxylase, biotin carboxyl carrier protein: accC; long-chain acyl-CoA carboxylase carboxyl transferase subunit: accD5_1 (DSM43276_00158); propionyl-CoA/long-chain acyl-CoA carboxylase carboxyl transferase subunit: accD5_3 (DSM43276_03422); acyl-CoA carboxylase epsilon subunit: DSM43276_03423.
2. New starting compound: Meromycolic acid => Meromycoloyl-[acp Pks13]. ATP + Meromycolic acid + Acyl-carrier protein <=> AMP + Diphosphate + Meromycoloyl-[acp Pks13] (R13274, EC 6.2.1.-). Catalysed by fatty acyl-AMP ligase FadD32: DSM43276_00156.
3. Meromycoloyl-[acp Pks13] + Very-long-chain alpha-carboxyacyl-CoA + alpha,alpha-Trehalose => Trehalose mycolic-beta-ketoester. Meromycoloyl-[acp] + Very-long-chain alpha-carboxyacyl-CoA + alpha,alpha-Trehalose <=> Trehalose mycolic-beta-ketoester + CoA + CO2 + Acyl-carrier protein (R13275). Catalysed by polyketide synthase 13: ppsA (DSM43276_00157).
4. Trehalose mycolic-beta-ketoester => Trehalose monomycolate. Trehalose monomycolate + NADP+ <=> Trehalose mycolic-beta-ketoester + NADPH + H+ (R13276). Catalysed by mycolic acid reductase: isfD2 (DSM43276_01395).
5. Trehalose monomycolate => Trehalose dimycolate. 2 Trehalose monomycolate <=> alpha,alpha-Trehalose + Trehalose dimycolate (R13277, EC 2.3.1.122). Catalysed by diacylglycerol O-acyltransferase / trehalose O-mycolyltransferase / mycolyltransferase Ag85: fbpC_1 (DSM43276_00152), fbpA_1 (DSM43276_00153), fbpA_2 (DSM43276_00154).
6. From the product of step 4: Trehalose monomycolate => mAGP. Trehalose monomycolate + AGP <=> alpha,alpha-Trehalose + mAGP (R13278, EC 2.3.1.-). Catalysed by diacylglycerol O-acyltransferase / trehalose O-mycolyltransferase / mycolyltransferase Ag85: fbpC_1, fbpA_1, fbpA_2.
7. From the product of step 4: Trehalose monomycolate + D-Glucose => Glucose monomycolate. Trehalose monomycolate + D-Glucose <=> alpha,alpha-Trehalose + Glucose monomycolate (R13280, EC 2.3.1.-). Catalysed by diacylglycerol O-acyltransferase / trehalose O-mycolyltransferase / mycolyltransferase Ag85: fbpC_1, fbpA_1, fbpA_2.

Reaction sequence 3 (genes listed for only part of it):
1. Acetyl-CoA => Malonyl-CoA. Reaction R00742 (accC, accD6_1, accD6_2), as in step 1 of reaction sequence 1.
2. Malonyl-CoA + Acyl-carrier protein => Malonyl-[acyl-carrier protein]. Reaction R01626 (fabD_1, fabD_2, DSM43276_01368), as in step 2 of reaction sequence 1.
3. Long-chain acyl-CoA + Malonyl-[acyl-carrier protein] => Long-chain 3-oxoacyl-[acyl-carrier protein]. Reaction R13257 (fabH_1), as in step 3 of reaction sequence 1.
4. From the product of step 2: Long-chain acyl-[acyl-carrier protein] + Malonyl-[acyl-carrier protein] => Long-chain 3-oxoacyl-[acyl-carrier protein]. Reaction R13258 (kasA_1, kasA_2), as in step 4 of reaction sequence 1.
5. Long-chain 3-oxoacyl-[acyl-carrier protein] => Long-chain (3R)-3-hydroxyacyl-[acyl-carrier protein]. Reaction R13259 (fabG1), as in step 5 of reaction sequence 1.
6. Long-chain (3R)-3-hydroxyacyl-[acyl-carrier protein] => Long-chain trans-2-enoyl-[acyl-carrier protein]. Reaction R13260 (DSM43276_03694, DSM43276_03693, DSM43276_04606), as in step 6 of reaction sequence 1.
7. Long-chain trans-2-enoyl-[acyl-carrier protein] => Long-chain acyl-[acyl-carrier protein]. Reaction R13261 (inhA_3), as in step 7 of reaction sequence 1.
8. From the product of step 2: Very-long-chain acyl-[acyl-carrier protein] + Malonyl-[acyl-carrier protein] => Very-long-chain 3-oxoacyl-[acyl-carrier protein]. Reaction R13262 (kasA_1, kasA_2), as in step 8 of reaction sequence 1.
9. Very-long-chain 3-oxoacyl-[acyl-carrier protein] => Very-long-chain (3R)-3-hydroxyacyl-[acyl-carrier protein]. Reaction R13263 (fabG1), as in step 9 of reaction sequence 1.
10. Very-long-chain (3R)-3-hydroxyacyl-[acyl-carrier protein] => Very-long-chain trans-2-enoyl-[acyl-carrier protein]. Reaction R13264 (DSM43276_03694, DSM43276_03693, DSM43276_04606), as in step 10 of reaction sequence 1.
11. Very-long-chain trans-2-enoyl-[acyl-carrier protein] => Very-long-chain acyl-[acyl-carrier protein]. Reaction R13265 (inhA_3), as in step 11 of reaction sequence 1.
12. From the product of step 2: Ultra-long-chain mono-unsaturated acyl-[acyl-carrier protein] + Malonyl-[acyl-carrier protein] => Ultra-long-chain mono-unsaturated 3-oxo-fatty acyl-[acyl-carrier protein]. Reaction R13266 (kasA_1, kasA_2), as in step 12 of reaction sequence 1.
13. Ultra-long-chain mono-unsaturated 3-oxo-fatty acyl-[acyl-carrier protein] => Ultra-long-chain mono-unsaturated (3R)-3-hydroxyacyl-[acyl-carrier protein]. Reaction R13267 (fabG1), as in step 13 of reaction sequence 1.
14. Ultra-long-chain mono-unsaturated (3R)-3-hydroxyacyl-[acyl-carrier protein] => Ultra-long-chain mono-unsaturated trans-2-enoyl-[acyl-carrier protein]. Reaction R13268 (DSM43276_03694, DSM43276_03693, DSM43276_04606), as in step 14 of reaction sequence 1.
15. Ultra-long-chain mono-unsaturated trans-2-enoyl-[acyl-carrier protein] => Ultra-long-chain mono-unsaturated acyl-[acyl-carrier protein]. Reaction R13269 (inhA_3), as in step 15 of reaction sequence 1.
16. From the product of step 2: Ultra-long-chain di-unsaturated acyl-[acyl-carrier protein] + Malonyl-[acyl-carrier protein] => Ultra-long-chain di-unsaturated 3-oxo-fatty acyl-[acyl-carrier protein]. Reaction R13270. No gene is listed for this step.
17. Ultra-long-chain di-unsaturated 3-oxo-fatty acyl-[acyl-carrier protein] => Ultra-long-chain di-unsaturated (3R)-3-hydroxyacyl-[acyl-carrier protein]. Ultra-long-chain di-unsaturated (3R)-3-hydroxyacyl-[acyl-carrier protein] + NADP+ <=> Ultra-long-chain di-unsaturated 3-oxo-fatty acyl-[acyl-carrier protein] + NADPH + H+ (R13271, EC 1.1.1.-). Catalysed by meromycolic acid 3-oxoacyl-[acyl-carrier protein] reductase: fabG1.
18. Ultra-long-chain di-unsaturated (3R)-3-hydroxyacyl-[acyl-carrier protein] => Ultra-long-chain di-unsaturated trans-2-enoyl-[acyl-carrier protein]. Ultra-long-chain di-unsaturated (3R)-3-hydroxyacyl-[acyl-carrier protein] <=> Ultra-long-chain di-unsaturated trans-2-enoyl-[acyl-carrier protein] + H2O (R13272, EC 4.2.1.-). Catalysed by meromycolic acid (3R)-3-hydroxyacyl-[acyl-carrier protein] dehydratase HadB: DSM43276_03693; meromycolic acid (3R)-3-hydroxyacyl-[acyl-carrier protein] dehydratase HadC: DSM43276_03692; meromycolic acid (3R)-3-hydroxyacyl-[acyl-carrier protein] dehydratase HadD: DSM43276_03812.
19. Ultra-long-chain di-unsaturated trans-2-enoyl-[acyl-carrier protein] => Ultra-long-chain di-unsaturated acyl-[acyl-carrier protein]. Ultra-long-chain di-unsaturated acyl-[acyl-carrier protein] + NAD+ <=> Ultra-long-chain di-unsaturated trans-2-enoyl-[acyl-carrier protein] + NADH + H+ (R13273, EC 1.3.1.118). Catalysed by meromycolic acid enoyl-[acyl-carrier protein] reductase: inhA_3.

Further reactions:
- Trehalose dimycolate => Mycolic acid. Trehalose dimycolate + H2O <=> Mycolic acid + Trehalose monomycolate (R13279). Catalysed by trehalose dimycolate hydrolase: DSM43276_03561.
- Apo-[acyl-carrier protein] => Acyl-carrier protein. CoA + Apo-[acyl-carrier protein] <=> Adenosine 3',5'-bisphosphate + Acyl-carrier protein (R01625, EC 2.7.8.7). Catalysed by holo-[acyl-carrier protein] synthase: acpS (DSM43276_01369); enterobactin synthetase component D / holo-[acyl-carrier protein] synthase: npt (DSM43276_02901).

Other genes on the map:
- /: holo-[acyl-carrier protein] synthase [EC:6.3.2.14 2.7.8.7]
- mbtL_1 (DSM43276_01553): Acyl carrier protein MbtL [K02078]
- acpM (DSM43276_01634): Meromycolate extension acyl carrier protein [K02078]
- mbtL_2 (DSM43276_03917): Acyl carrier protein MbtL [K02078]
- acpP (DSM43276_04497): Acyl carrier protein [K02078]
- desA1_1 (DSM43276_00673): Putative acyl-[acyl-carrier-protein] desaturase desA1 [K03921; EC 1.14.19.2, 1.14.19.11, 1.14.19.26]
- desA1_2 (DSM43276_01869): Putative acyl-[acyl-carrier-protein] desaturase desA1 [K03921; EC 1.14.19.2, 1.14.19.11, 1.14.19.26]
- desA1_3 (DSM43276_02252): Putative acyl-[acyl-carrier-protein] desaturase desA1 [K03921; EC 1.14.19.2, 1.14.19.11, 1.14.19.26]
- desA1_4 (DSM43276_03143): Putative acyl-[acyl-carrier-protein] desaturase desA1 [K03921; EC 1.14.19.2, 1.14.19.11, 1.14.19.26]
- desA1_5 (DSM43276_04258): Putative acyl-[acyl-carrier-protein] desaturase desA1 [K03921; EC 1.14.19.2, 1.14.19.11, 1.14.19.26]
- desA2 (DSM43276_01099): Putative acyl-[acyl-carrier-protein] desaturase desA2 [K03922; EC 1.14.19.2, 1.14.19.-]
- mmaA1 (DSM43276_03926): Mycolic acid methyltransferase MmaA1 [K26590; EC 2.1.1.-]

Name of this pathway: Mycolic acid biosynthesis - Mycobacteroides salmoniphilum
KEGG pathway msal00074
Class: Metabolism > Lipid metabolism

Mycolic acids are alpha-alkyl, beta-hydroxy long-chain fatty acids, which are essential components of the cell walls of mycobacteria and related bacteria such as Nocardia and Rhodococcus. The structures of mycolic acids are composed of a meromycolic chain and an alpha-branch. Functional groups and carbon chain lengths vary depending on the genus, species and strain levels of bacteria. Corynebacteria also synthesize mycolic acids, called corynomycolic acids, which are shorter and less modified than mycobacterial mycolic acids. In mycobacteria, the biosynthetic pathway starts with de novo synthesis and elongation of fatty acids by FAS I and FAS II, respectively. FAS II products undergo further elongation, desaturation and modification to produce meromycolic acids, while carboxylation of very-long-chain acyl-CoA further elongated by FAS I yields carboxyacyl-CoA (alpha-branch). Mycolic beta-ketoester formed by condensation of the activated meromycolic chain and the carboxylated acyl chain, upon reduction, leads to the mature mycolate, TMM (trehalose monomycolate). Mycolyltransferase (Ag85) then catalyzes the transfer of a mycolate from TMM to the cell wall arabinogalactan and to other TMMs to form mAGP and TDM (trehalose dimycolate), respectively.

Modules complete in this genome:
- Mycolic acid biosynthesis, meromycolic acid + alpha-carboxyacyl-CoA + trehalose => TMM => TDM/mAGP/GMM (M00887)
- Meromycolic acid biosynthesis, initiation and elongation FAS II (KasA) (M00885)
